Organism: Cavenderia fasciculata. Proteins placed by automatic annotation (unreviewed entries).

Sub-pathway: L-glutamate 5-semialdehyde from L-ornithine
Step 1 of 1: ornithine aminotransferase (EC 2.6.1.13). Genes: oatA (DFA_10844, F4QBJ8)
  a 2-oxocarboxylate + L-ornithine = L-glutamate 5-semialdehyde + an L-alpha-amino acid [RHEA:13877]

Pathway: L-proline biosynthesis (amino-acid biosynthesis) in Cavenderia fasciculata.
